Organism: Oryza sativa Kitaake
Source: MapMan bin assignment (PLAZA 5.0)

Genes assigned to this bin (5):
OsKitaake11g031400, OsKitaake10g109900, OsKitaake03g062100, OsKitaake03g277100, OsKitaake12g217800

MapMan bin: Solute transport > carrier-mediated transport > CDF superfamily > CaCA family > cation:calcium cation exchanger (CCX)
Identifier: 24.2.9.1.2
Parent bin: Solute transport > carrier-mediated transport > CDF superfamily > CaCA family
